One subsystem of EMBL GEMs Ensifer adhaerens Casida A, a genome-scale metabolic model of Ensifer adhaerens Casida A: 3 reactions and 4 genes.
The model file names no subsystems; reactions are grouped by the subsystem or pathway that their identifiers have in BiGG, VMH, KEGG or MetaCyc, so a group may be only a fragment of its pathway.

1. Acetyl-CoA synthase (propionate), EC 6.2.1.17
   ATP + Coenzyme A + Propionate (n-C3:0) → AMP + Propanoyl-CoA + Diphosphate  (cytosol)
   Genes: FA04_RS13725 or FA04_RS17680 or FA04_RS01705

2. Propionyl-CoA carboxylase, EC 6.4.1.3
   ATP + Bicarbonate + Propanoyl-CoA → ADP + H+ + (S)-Methylmalonyl-CoA + Phosphate  (cytosol)
   Genes: FA04_RS25260

3. (S)-Methylmalonate semialdehyde:NAD+ oxidoreductase (CoA-propanoylating), EC 1.2.1.27
   Coenzyme A + Nicotinamide adenine dinucleotide + (S)-Methylmalonate semialdehyde → CO2 + Nicotinamide adenine dinucleotide - reduced + Propanoyl-CoA  (cytosol)

Subsystem: Propanoate metabolism